A KEGG organism pathway
Organism: Parabacteroides merdae (Prokaryotes > Bacteria > Bacteroidota > Parabacteroides)
The steps and any description are KEGG's general ones. This genome's genes are matched to them by orthology.

[Reactions]
  UDP-N-acetyl-alpha-D-glucosamine => UDP-N-acetyl-3-(1-carboxyvinyl)-D-glucosamine. Phosphoenolpyruvate + UDP-N-acetyl-alpha-D-glucosamine <=> UDP-N-acetyl-3-(1-carboxyvinyl)-D-glucosamine + Orthophosphate (R00660, EC 2.5.1.7). Catalysed by UDP-N-acetylglucosamine 1-carboxyvinyltransferase: murA (INE87_01750).
  UDP-N-acetyl-3-(1-carboxyvinyl)-D-glucosamine => UDP-N-acetylmuramate. UDP-N-acetylmuramate + NAD+ <=> UDP-N-acetyl-3-(1-carboxyvinyl)-D-glucosamine + NADH + H+ (R03191, EC 1.3.1.98). Catalysed by UDP-N-acetylmuramate dehydrogenase: murB (INE87_00181).
  UDP-N-acetylmuramate => UDP-N-acetylmuramoyl-L-alanine. ATP + UDP-N-acetylmuramate + L-Alanine <=> ADP + Orthophosphate + UDP-N-acetylmuramoyl-L-alanine (R03193, EC 6.3.2.8). Catalysed by UDP-N-acetylmuramate--alanine ligase: murC (INE87_02983).
  UDP-N-acetylmuramoyl-L-alanine => UDP-N-acetylmuramoyl-L-alanyl-D-glutamate. ATP + UDP-N-acetylmuramoyl-L-alanine + D-Glutamate <=> ADP + Orthophosphate + UDP-N-acetylmuramoyl-L-alanyl-D-glutamate (R02783, EC 6.3.2.9). Catalysed by UDP-N-acetylmuramoylalanine--D-glutamate ligase: murD (INE87_02980).
  UDP-N-acetylmuramoyl-L-alanyl-gamma-D-glutamyl-L-lysine + D-Alanyl-D-alanine => UDPMurNAc(oyl-L-Ala-D-gamma-Glu-L-Lys-D-Ala-D-Ala). ATP + UDP-N-acetylmuramoyl-L-alanyl-gamma-D-glutamyl-L-lysine + D-Alanyl-D-alanine <=> ADP + Orthophosphate + UDPMurNAc(oyl-L-Ala-D-gamma-Glu-L-Lys-D-Ala-D-Ala) (R04573, EC 6.3.2.10). Catalysed by Alr-MurF fusion protein: INE87_02885; UDP-N-acetylmuramoyl-tripeptide--D-alanyl-D-alanine ligase: murF (INE87_02915).
  UDPMurNAc(oyl-L-Ala-D-gamma-Glu-L-Lys-D-Ala-D-Ala) + di-trans,poly-cis-Undecaprenyl phosphate => MurAc(oyl-L-Ala-D-gamma-Glu-L-Lys-D-Ala-D-Ala)-diphospho-undecaprenol. UDPMurNAc(oyl-L-Ala-D-gamma-Glu-L-Lys-D-Ala-D-Ala) + di-trans,poly-cis-Undecaprenyl phosphate <=> UMP + MurAc(oyl-L-Ala-D-gamma-Glu-L-Lys-D-Ala-D-Ala)-diphospho-undecaprenol (R05629, EC 2.7.8.13). Catalysed by phospho-N-acetylmuramoyl-pentapeptide-transferase: mraY (INE87_02979).
  MurAc(oyl-L-Ala-D-gamma-Glu-L-Lys-D-Ala-D-Ala)-diphospho-undecaprenol => Undecaprenyl-diphospho-N-acetylmuramoyl-(N-acetylglucosamine)-L-alanyl-gamma-D-glutamyl-L-lysyl-D-alanyl-D-alanine. MurAc(oyl-L-Ala-D-gamma-Glu-L-Lys-D-Ala-D-Ala)-diphospho-undecaprenol + UDP-N-acetyl-alpha-D-glucosamine <=> Undecaprenyl-diphospho-N-acetylmuramoyl-(N-acetylglucosamine)-L-alanyl-gamma-D-glutamyl-L-lysyl-D-alanyl-D-alanine + UDP (R05662, EC 2.4.1.227). Catalysed by UDP-N-acetylglucosamine--N-acetylmuramyl-(pentapeptide) pyrophosphoryl-undecaprenol N-acetylglucosamine transferase: murG (INE87_02982).
  UDP-N-acetylmuramoyl-L-alanyl-D-glutamate => UDP-N-acetylmuramoyl-L-alanyl-gamma-D-glutamyl-meso-2,6-diaminopimelate. ATP + UDP-N-acetylmuramoyl-L-alanyl-D-glutamate + meso-2,6-Diaminoheptanedioate <=> ADP + Orthophosphate + UDP-N-acetylmuramoyl-L-alanyl-gamma-D-glutamyl-meso-2,6-diaminopimelate (R02788, EC 6.3.2.13). Catalysed by UDP-N-acetylmuramoyl-L-alanyl-D-glutamate--2,6-diaminopimelate ligase: murE (INE87_02978).
  UDP-N-acetylmuramoyl-L-alanyl-gamma-D-glutamyl-meso-2,6-diaminopimelate + D-Alanyl-D-alanine => UDP-N-acetylmuramoyl-L-alanyl-D-glutamyl-6-carboxy-L-lysyl-D-alanyl-D-alanine. ATP + UDP-N-acetylmuramoyl-L-alanyl-gamma-D-glutamyl-meso-2,6-diaminopimelate + D-Alanyl-D-alanine <=> ADP + Orthophosphate + UDP-N-acetylmuramoyl-L-alanyl-D-glutamyl-6-carboxy-L-lysyl-D-alanyl-D-alanine (R04617, EC 6.3.2.10). Catalysed by Alr-MurF fusion protein: INE87_02885; UDP-N-acetylmuramoyl-tripeptide--D-alanyl-D-alanine ligase: murF.
  UDP-N-acetylmuramoyl-L-alanyl-D-glutamyl-6-carboxy-L-lysyl-D-alanyl-D-alanine + di-trans,poly-cis-Undecaprenyl phosphate => Undecaprenyl-diphospho-N-acetylmuramoyl-L-alanyl-D-glutamyl-meso-2,6-diaminopimeloyl-D-alanyl-D-alanine. UDP-N-acetylmuramoyl-L-alanyl-D-glutamyl-6-carboxy-L-lysyl-D-alanyl-D-alanine + di-trans,poly-cis-Undecaprenyl phosphate <=> UMP + Undecaprenyl-diphospho-N-acetylmuramoyl-L-alanyl-D-glutamyl-meso-2,6-diaminopimeloyl-D-alanyl-D-alanine (R05630, EC 2.7.8.13). Catalysed by phospho-N-acetylmuramoyl-pentapeptide-transferase: mraY.
  Undecaprenyl-diphospho-N-acetylmuramoyl-L-alanyl-D-glutamyl-meso-2,6-diaminopimeloyl-D-alanyl-D-alanine => Undecaprenyl-diphospho-N-acetylmuramoyl-(N-acetylglucosamine)-L-alanyl-D-glutamyl-meso-2,6-diaminopimeloyl-D-alanyl-D-alanine. Undecaprenyl-diphospho-N-acetylmuramoyl-L-alanyl-D-glutamyl-meso-2,6-diaminopimeloyl-D-alanyl-D-alanine + UDP-N-acetyl-alpha-D-glucosamine <=> Undecaprenyl-diphospho-N-acetylmuramoyl-(N-acetylglucosamine)-L-alanyl-D-glutamyl-meso-2,6-diaminopimeloyl-D-alanyl-D-alanine + UDP (R05032, EC 2.4.1.227). Catalysed by UDP-N-acetylglucosamine--N-acetylmuramyl-(pentapeptide) pyrophosphoryl-undecaprenol N-acetylglucosamine transferase: murG.
  UDP-N-acetyl-3-(1-carboxyvinyl)-D-glucosamine => UDP-N-acetylmuramate. UDP-N-acetylmuramate + NADP+ <=> UDP-N-acetyl-3-(1-carboxyvinyl)-D-glucosamine + NADPH + H+ (R03192, EC 1.3.1.98). Catalysed by UDP-N-acetylmuramate dehydrogenase: murB.
  D-Alanine <=> D-Alanyl-D-alanine. ATP + 2 D-Alanine <=> ADP + Orthophosphate + D-Alanyl-D-alanine (R01150, EC 6.3.2.4). Catalysed by D-alanine-D-alanine ligase: ddlB (INE87_02274).
  trans,trans-Farnesyl diphosphate => di-trans,poly-cis-Undecaprenyl diphosphate. trans,trans-Farnesyl diphosphate + 8 Isopentenyl diphosphate <=> di-trans,poly-cis-Undecaprenyl diphosphate + 8 Diphosphate (R06447, EC 2.5.1.31). Catalysed by undecaprenyl diphosphate synthase: uppS (INE87_02012).
  di-trans,poly-cis-Undecaprenyl diphosphate => di-trans,poly-cis-Undecaprenyl phosphate. di-trans,poly-cis-Undecaprenyl diphosphate + H2O <=> di-trans,poly-cis-Undecaprenyl phosphate + Orthophosphate (R05627, EC 3.6.1.27). Catalysed by undecaprenyl-diphosphatase: uppP (INE87_03147); undecaprenyl-diphosphatase: INE87_00483.

[Other genes on the map]
  INE87_00141: Transglycosylase [K03814; EC 2.4.99.28]
  mrcA (INE87_00195): Penicillin-binding protein 1A [K05366; EC 2.4.99.28, 3.4.16.4]
  pbpC (INE87_00123): Penicillin-binding protein 1C [K05367; EC 2.4.99.28]
  INE87_02981: putative peptidoglycan glycosyltransferase FtsW [K03588; EC 2.4.99.28]
  INE87_01567: Cell cycle protein [K05837; EC 2.4.99.28]
  mrdA (INE87_01568): Peptidoglycan D,D-transpeptidase MrdA [K05515; EC 3.4.16.4]
  spoVD (INE87_02977): Stage V sporulation protein D [K03587; EC 3.4.16.4]
  dacB (INE87_02419): D-alanyl-D-alanine carboxypeptidase DacB [K07259; EC 3.4.16.4, 3.4.21.-]

This pathway is Peptidoglycan biosynthesis - Parabacteroides merdae.
KEGG pathway pmer00550
Class: Metabolism > Glycan biosynthesis and metabolism
